FMN biosynthesis in Pseudobacteroides cellulosolvens ATCC 35603 = DSM 2933

Class: Cofactor biosynthesis. Proteins placed by automatic annotation (unreviewed entries).

Sub-pathway: FMN from riboflavin (ATP route)
Step 1 of 1: riboflavin kinase (EC 2.7.1.26); FAD synthase (EC 2.7.7.2). Genes: Bccel_0179 (A0A0L6JHG9)
  riboflavin + ATP = FMN + ADP + H(+) [RHEA:14357]
  FMN + ATP + H(+) = FAD + diphosphate [RHEA:17237]
